Pathway: Valine, leucine and isoleucine degradation - Sneathia vaginalis
KEGG pathway sns00280
Organism: Sneathia vaginalis (Prokaryotes > Bacteria > Fusobacteriota > Sneathia)
Projected from a reference pathway through KEGG orthologs, so not all of it need apply to this organism.
Class: Metabolism > Amino acid metabolism

Reactions
  Enzyme N6-(dihydrolipoyl)lysine => Enzyme N6-(lipoyl)lysine. Enzyme N6-(dihydrolipoyl)lysine + NAD+ <=> Enzyme N6-(lipoyl)lysine + NADH + H+ (R07618, EC 1.8.1.4). Catalysed by dihydrolipoyl dehydrogenase: VC03_00880.
  Acetyl-CoA <=> Acetoacetyl-CoA. 2 Acetyl-CoA <=> CoA + Acetoacetyl-CoA (R00238, EC 2.3.1.9). Catalysed by acetyl-CoA C-acetyltransferase: VC03_01120.
  Acetyl-CoA + Acetoacetyl-CoA => (S)-3-Hydroxy-3-methylglutaryl-CoA. (S)-3-Hydroxy-3-methylglutaryl-CoA + CoA <=> Acetyl-CoA + H2O + Acetoacetyl-CoA (R01978, EC 2.3.3.10). Catalysed by hydroxymethylglutaryl-CoA synthase: VC03_01125.

Compounds on the reference map, across all species
Acetyl-CoA; Thiamin diphosphate; Succinyl-CoA; Propanoyl-CoA; L-Leucine; 3-Methyl-2-oxobutanoic acid; Acetoacetate; L-Valine; 4-Methyl-2-oxopentanoate; Acetoacetyl-CoA; 2-Methyl-3-oxopropanoate; (S)-3-Hydroxy-3-methylglutaryl-CoA; L-Isoleucine; 2-Methylpropanoyl-CoA; (S)-3-Methyl-2-oxopentanoic acid; (S)-Methylmalonyl-CoA; (R)-3-Amino-2-methylpropanoate; (R)-Methylmalonyl-CoA; Methylmalonate; 3-Methylbutanoyl-CoA; 3-Methylcrotonyl-CoA; 3-Methylglutaconyl-CoA; L-3-Aminoisobutanoate; 2-Methylacetoacetyl-CoA; 2-Methylbut-2-enoyl-CoA; 2-Methylprop-2-enoyl-CoA; (2S,3S)-3-Hydroxy-2-methylbutanoyl-CoA; Branched chain fatty acid; 3-Hydroxyisovaleryl-CoA; (S)-3-Hydroxyisobutyryl-CoA; (S)-3-Hydroxyisobutyrate; (S)-Methylmalonate semialdehyde; Enzyme N6-(lipoyl)lysine; Enzyme N6-(dihydrolipoyl)lysine; 3-Methyl-1-hydroxybutyl-ThPP; [Dihydrolipoyllysine-residue (2-methylpropanoyl)transferase] S-(3-methylbutanoyl)dihydrolipoyllysine; 2-Methyl-1-hydroxypropyl-ThPP; [Dihydrolipoyllysine-residue (2-methylpropanoyl)transferase] S-(2-methylpropanoyl)dihydrolipoyllysine; 2-Methyl-1-hydroxybutyl-ThPP; [Dihydrolipoyllysine-residue (2-methylpropanoyl)transferase] S-(2-methylbutanoyl)dihydrolipoyllysine; (S)-2-Methylbutanoyl-CoA; 3-Hydroxyisovalerate

Related pathways
  Citrate cycle (TCA cycle); Pyrimidine metabolism; Propanoate metabolism; Terpenoid backbone biosynthesis
